# RNA processing > pre-mRNA splicing > U6-associated LSm accessory ribonucleoprotein complex > component LSm5

Organism: Micromonas commoda
Source: MapMan bin assignment (PLAZA 5.0)

Genes assigned to this bin (1):
- MCO15G079

Identifier: 16.2.3.5
Parent bin: RNA processing > pre-mRNA splicing > U6-associated LSm accessory ribonucleoprotein complex
